Organism: Bos taurus

Inferred computationally, by protein orthology, from the curated human pathway; names of forms and residue numbers follow that pathway's proteins.

Steps in order:

Step 1: GALNT3 transfers GalNAc to FGF23
Reaction: FGF23(25-251) + UDP-GalNAc => UDP + GalNAc-T178-FGF23(25-251)
Takes place in: Golgi lumen
Enzyme or catalyst: GALNT3 [Golgi membrane], polypeptide N-acetylgalactosaminyltransferase activity (EC 2.4.1.41)
Where:
  UDP-GalNAc = UDP-N-acetyl-D-galactosamine(2-)
  GalNAc-T178-FGF23(25-251): with O-(N-acetylamino)galactosyl-L-threonine at 178
Evidence (PubMed): 16638743
Leads to: step 2

Step 2: GalNAc-T178-FGF23(25-251) translocates from Golgi lumen to extracellular region
Reaction: GalNAc-T178-FGF23(25-251) [Golgi lumen] => GalNAc-T178-FGF23(25-251) [extracellular region]
Evidence (PubMed): 16638743
Leads to: step 3

Step 3: FGFR3c binds to FGF
Reaction: 2 FGFR3c [plasma membrane] + HS [extracellular region] + 2 FGFR3c-binding FGFs [extracellular region] => FGFR3c homodimer bound to FGF [plasma membrane]
Positive regulators: HS [extracellular region]
Where:
  HS = heparan sulfate
  FGFR3c-binding FGFs = any of FGF1, FGF2(143-288), FGF4, FGF5-1, FGF8-1, FGF9, FGF16, FGF17-1, FGF18, FGF20, GalNAc-T178-FGF23(25-251)
  FGFR3c homodimer bound to FGF = complex of FGFR3c homodimer, HS, 2 FGFR3c-binding FGFs
  FGFR3c homodimer = complex of 2 FGFR3c
Evidence (PubMed): 15863029, 1556106, 24216509, 16597617
Leads to: step 4

Step 4: Autocatalytic phosphorylation of FGFR3c
Reaction: FGFR3c homodimer bound to FGF [plasma membrane] + 12 ATP [cytosol] => Activated FGFR3c homodimer [plasma membrane] + 12 ADP [cytosol]
Enzyme or catalyst: FGFR3c homodimer bound to FGF [plasma membrane], protein tyrosine kinase activity (EC 2.7.10.2)
Where:
  Activated FGFR3c homodimer = complex of 2 p-6Y-FGFR3c (FGFR3), HS, 2 FGFR3c-binding FGFs
  p-6Y-FGFR3c (FGFR3): with O4'-phospho-L-tyrosine at 577, O4'-phospho-L-tyrosine at 647, O4'-phospho-L-tyrosine at 648, O4'-phospho-L-tyrosine at 724, O4'-phospho-L-tyrosine at 760, O4'-phospho-L-tyrosine at 770
Evidence (PubMed): 1656221, 1379698, 11294897, 8622701
Leads on, in another pathway, to: Activated FGFR3 binds SHC1; Activated FGFR3 binds FRS2; Activated FGFR3 binds PLCG1; Activated FGFR3 binds FRS3

Members (13): FGF1, FGF16, FGF17, FGF18, FGF2, FGF20, FGF23, FGF4, FGF5, FGF8, FGF9, FGFR3, GALNT3

Name of the pathway: FGFR3c ligand binding and activation
Reactome R-BTA-190372; GO: fibroblast growth factor receptor signaling pathway (GO:0008543)

Parent pathway: FGFR3 ligand binding and activation

Evidence (PubMed): 16597617